One subsystem of EMBL GEMs Maribius pelagius DSM 26893, a genome-scale metabolic model of Maribius pelagius DSM 26893: 76 reactions and 6 genes.
The model file names no subsystems; reactions are grouped by the subsystem or pathway that their identifiers have in BiGG, VMH, KEGG or MetaCyc, so a group may be only a fragment of its pathway.

1. 23cAMP transport via diffusion (extracellular to periplasm)
   2',3'-Cyclic AMP [extracellular space] ⇌ 2',3'-Cyclic AMP [periplasm]

2. 23cCMP transport via diffusion (extracellular to periplasm)
   2',3'-Cyclic CMP [extracellular space] ⇌ 2',3'-Cyclic CMP [periplasm]

3. 23cGMP transport via diffusion (extracellular to periplasm)
   2',3'-Cyclic GMP [extracellular space] ⇌ 2',3'-Cyclic GMP [periplasm]

4. 23cUMP transport via diffusion (extracellular to periplasm)
   2',3'-Cyclic UMP [extracellular space] ⇌ 2',3'-Cyclic UMP [periplasm]

5. 3 hydroxyphenylacetic acid transport via diffusion extracellular to periplasm
   3 Hydroxyphenylacetic acid [extracellular space] ⇌ 3 Hydroxyphenylacetic acid [periplasm]
   Genes: WP_091845865.1

6. Acetate transport via diffusion (extracellular to periplasm)
   Acetate [extracellular space] ⇌ Acetate [periplasm]
   Genes: WP_091843489.1 or WP_091844822.1

7. L-alanine transport via diffusion (extracellular to periplasm)
   L-Alanine [extracellular space] ⇌ L-Alanine [periplasm]

8. GlcNAc-anhMurNAc transport via diffusion (extracellular to periplasm)
   N-Acetyl-D-glucosamine(anhydrous)N-Acetylmuramic acid [extracellular space] ⇌ N-Acetyl-D-glucosamine(anhydrous)N-Acetylmuramic acid [periplasm]

9. L-asparagine transport via diffusion (extracellular to periplasm)
   L-Asparagine [extracellular space] ⇌ L-Asparagine [periplasm]

10. L-aspartate transport via diffusion (extracellular to periplasm)
   L-Aspartate [extracellular space] ⇌ L-Aspartate [periplasm]

11. Butanesulfonate transport via diffusion (extracellular to periplasm)
   Butanesulfonate [extracellular space] ⇌ Butanesulfonate [periplasm]
   Genes: WP_091843489.1 or WP_091844822.1

12. Butyrate transport via diffusion (extracellular to periplasm)
   Butyrate (n-C4:0) [extracellular space] ⇌ Butyrate (n-C4:0) [periplasm]
   Genes: WP_091843489.1 or WP_091844822.1

13. Calcium (Ca+2) transport via diffusion (extracellular to periplasm), EC 3.6.3.8
   Calcium [extracellular space] ⇌ Calcium [periplasm]
   Genes: WP_091843489.1 or WP_091844822.1

14. Cadmium (Cd+2) transport via diffusion (extracellular to periplasm)
   Cadmium [extracellular space] ⇌ Cadmium [periplasm]
   Genes: WP_091843489.1 or WP_091844822.1

15. Choline transport via diffusion (extracellular to periplasm)
   Choline [extracellular space] ⇌ Choline [periplasm]

16. Chloride (Cl-1) transport via diffusion (extracellular to periplasm)
   Chloride [extracellular space] ⇌ Chloride [periplasm]
   Genes: WP_091843489.1 or WP_091844822.1

17. CO2 transport via diffusion (extracellular to periplasm)
   CO2 [extracellular space] ⇌ CO2 [periplasm]
   Genes: WP_091843489.1 or WP_091844822.1

18. Cobalt (Co+2) transport via diffusion (extracellular to periplasm)
   Co2+ [extracellular space] ⇌ Co2+ [periplasm]
   Genes: WP_091843489.1 or WP_091844822.1

19. Copper (Cu+2) transport via diffusion (extracellular to periplasm)
   Cu2+ [extracellular space] ⇌ Cu2+ [periplasm]
   Genes: WP_091843489.1 or WP_091844822.1

20. Copper (Cu+1) transport via diffusion (extracellular to periplasm)
   Cu+ [extracellular space] ⇌ Cu+ [periplasm]
   Genes: WP_091843489.1 or WP_091844822.1

21. Cytidine transport via diffusion (extracellular to periplasm)
   Cytidine [extracellular space] ⇌ Cytidine [periplasm]

22. D-arabinose transport via diffusion (extracellular to periplasm)
   D Arabinose [extracellular space] ⇌ D Arabinose [periplasm]
   Genes: WP_091845865.1

23. Decanoate transport via diffusion (extracellular to periplasm)
   Decanoate (n-C10:0) [extracellular space] ⇌ Decanoate (n-C10:0) [periplasm]

24. Ethanesulfonate transport via diffusion (extracellular to periplasm)
   Ethanesulfonate [extracellular space] ⇌ Ethanesulfonate [periplasm]
   Genes: WP_091843489.1 or WP_091844822.1

25. Ethanol transport via diffusion (extracellular to periplasm)
   Ethanol [extracellular space] ⇌ Ethanol [periplasm]
   Genes: WP_091843489.1 or WP_091844822.1

26. Iron (II) transport via diffusion (extracellular to periplasm)
   Fe2+ [extracellular space] ⇌ Fe2+ [periplasm]
   Genes: WP_091843489.1 or WP_091844822.1

27. Iron (III) transport via diffusion (extracellular to periplasm)
   Fe3+ [extracellular space] ⇌ Fe3+ [periplasm]
   Genes: WP_091843489.1 or WP_091844822.1

28. Formamide transport via diffusion extracellular to periplasm
   Formamide [extracellular space] ⇌ Formamide [periplasm]

29. Formate transport via diffusion (extracellular to periplasm)
   Formate [extracellular space] ⇌ Formate [periplasm]
   Genes: WP_091843489.1 or WP_091844822.1

30. D-galacturonate transport via diffusion (extracellular to periplasm)
   D-Galacturonate [extracellular space] ⇌ D-Galacturonate [periplasm]
   Genes: WP_091843489.1 or WP_091844822.1

31. Glucose transport via diffusion (extracellular to periplasm)
   D-Glucose [extracellular space] ⇌ D-Glucose [periplasm]

32. D-glucuronat transport via diffusion (extracellular to periplasm)
   D-Glucuronate [extracellular space] ⇌ D-Glucuronate [periplasm]
   Genes: WP_091843489.1 or WP_091844822.1

33. Glycine betaine transport via diffusion (extracellular to periplasm)
   Glycine betaine [extracellular space] ⇌ Glycine betaine [periplasm]

34. Glycerol transport via diffusion (extracellular to periplasm)
   Glycerol [extracellular space] ⇌ Glycerol [periplasm]
   Genes: WP_091843489.1 or WP_091844822.1

35. Glycine transport via diffusion (extracellular to periplasm)
   Glycine [extracellular space] ⇌ Glycine [periplasm]

36. Guanosine transport via diffusion (extracellular to periplasm)
   Guanosine [extracellular space] ⇌ Guanosine [periplasm]

37. H2O transport via diffusion (extracellular to periplasm)
   H2O [extracellular space] ⇌ H2O [periplasm]
   Genes: WP_073127935.1 or WP_091843489.1 or WP_091844822.1 or WP_091844884.1 or WP_091846030.1 (can also be spontaneous)

38. H2s transport via diffusion (extracellular to periplasm)
   Hydrogen sulfide [extracellular space] ⇌ Hydrogen sulfide [periplasm]

39. Hydrogen transport via diffusion (extracellular to periplasm)
   H2 [extracellular space] ⇌ H2 [periplasm]
   Genes: WP_091843489.1 or WP_091844822.1

40. Proton transport via diffusion (extracellular to periplasm)
   H+ [extracellular space] ⇌ H+ [periplasm]
   Genes: WP_091843489.1 or WP_091844822.1

41. Hypoxanthine transport via diffusion (extracellular to periplasm)
   Hypoxanthine [extracellular space] ⇌ Hypoxanthine [periplasm]
   Genes: WP_091843489.1 or WP_091844822.1

42. L-isoleucine transport via diffusion (extracellular to periplasm)
   L-Isoleucine [extracellular space] ⇌ L-Isoleucine [periplasm]
   Genes: WP_091843489.1 or WP_091844822.1

43. Inositol transport via diffusion (extracellular to periplasm)
   Myo-Inositol [extracellular space] ⇌ Myo-Inositol [periplasm]

44. Isethionate transport via diffusion (extracellular to periplasm)
   Isethionic acid [extracellular space] ⇌ Isethionic acid [periplasm]
   Genes: WP_091843489.1 or WP_091844822.1

45. Potassium transport via diffusion (extracellular to periplasm)
   Potassium [extracellular space] ⇌ Potassium [periplasm]
   Genes: WP_091843489.1 or WP_091844822.1

46. L-leucine transport via diffusion (extracellular to periplasm)
   L-Leucine [extracellular space] ⇌ L-Leucine [periplasm]
   Genes: WP_091843489.1 or WP_091844822.1

47. L-lysine transport via diffusion (extracellular to periplasm)
   L-Lysine [extracellular space] ⇌ L-Lysine [periplasm]
   Genes: WP_091843489.1 or WP_091844822.1

48. Methanol transport via diffusion (extracellular to periplasm)
   Methanol [extracellular space] ⇌ Methanol [periplasm]
   Genes: WP_091843489.1 or WP_091844822.1

49. L-methionine transport via diffusion (extracellular to periplasm)
   L-Methionine [extracellular space] ⇌ L-Methionine [periplasm]

50. Magnesium (Mg+2) transport via diffusion (extracellular to periplasm)
   Magnesium [extracellular space] ⇌ Magnesium [periplasm]
   Genes: WP_091843489.1 or WP_091844822.1

51. Manganese (Mn+2) transport via diffusion (extracellular to periplasm)
   Mn2+ [extracellular space] ⇌ Mn2+ [periplasm]
   Genes: WP_091843489.1 or WP_091844822.1

52. Molybdate transport via diffusion (extracellular to periplasm)
   Molybdate [extracellular space] ⇌ Molybdate [periplasm]
   Genes: WP_091843489.1 or WP_091844822.1

53. Methanesulfonate transport via diffusion (extracellular to periplasm)
   Methanesulfonate [extracellular space] ⇌ Methanesulfonate [periplasm]
   Genes: WP_091843489.1 or WP_091844822.1

54. Sodium transport via diffusion (extracellular to periplasm)
   Sodium [extracellular space] ⇌ Sodium [periplasm]
   Genes: WP_091843489.1 or WP_091844822.1

55. Ammonia transport via diffusion (extracellular to periplasm)
   Ammonium [extracellular space] ⇌ Ammonium [periplasm]
   Genes: WP_091843489.1 or WP_091844822.1 (can also be spontaneous)

56. Nickel transport via diffusion (extracellular to periplasm)
   Nickel [extracellular space] ⇌ Nickel [periplasm]
   Genes: WP_091843489.1 or WP_091844822.1

57. Nitrite transport via diffusion (extracellular to periplasm)
   Nitrite [extracellular space] ⇌ Nitrite [periplasm]
   Genes: WP_091843489.1 or WP_091844822.1

58. Nitrate transport via diffusion (extracellular to periplasm)
   Nitrate [extracellular space] ⇌ Nitrate [periplasm]
   Genes: WP_091843489.1 or WP_091844822.1

59. Octanoate transport via diffusion (extracellular to periplasm)
   Octanoate (n-C8:0) [extracellular space] ⇌ Octanoate (n-C8:0) [periplasm]

60. Ornithine transport via diffusion (extracellular to periplasm)
   Ornithine [extracellular space] ⇌ Ornithine [periplasm]

61. Phosphate transport via diffusion (extracellular to periplasm)
   Phosphate [extracellular space] ⇌ Phosphate [periplasm]
   Genes: WP_091843489.1 or WP_091844822.1

62. Propionate transport via diffusion
   Propionate (n-C3:0) [extracellular space] ⇌ Propionate (n-C3:0) [periplasm]
   Genes: WP_091843489.1 or WP_091844822.1

63. L-Prolinylglycine transport via diffusion (extracellular to periplasm)
   L-Prolinylglycine [extracellular space] ⇌ L-Prolinylglycine [periplasm]

64. Putrescine transport via diffusion (extracellular to periplasm)
   Putrescine [extracellular space] ⇌ Putrescine [periplasm]

65. Pyruvate transport via diffusion (extracellular to periplasm)
   Pyruvate [extracellular space] ⇌ Pyruvate [periplasm]
   Genes: WP_091843489.1 or WP_091844822.1

66. Ribose transport via diffusion (extracellular to periplasm)
   D-Ribose [extracellular space] ⇌ D-Ribose [periplasm]

67. L-serine transport via diffusion (extracellular to periplasm)
   L-Serine [extracellular space] ⇌ L-Serine [periplasm]

68. Sulfite transport via diffusion (extracellular to periplasm)
   Sulfite [extracellular space] ⇌ Sulfite [periplasm]
   Genes: WP_091843489.1 or WP_091844822.1

69. Sulfate transport via diffusion (extracellular to periplasm)
   Sulfate [extracellular space] ⇌ Sulfate [periplasm]
   Genes: WP_091843489.1 or WP_091844822.1

70. Sucrose transport transport via diffusion (extracellular to periplasm)
   Sucrose [extracellular space] ⇌ Sucrose [periplasm]

71. Sulfoaceate transport via diffusion (extracellular to periplasm)
   Sulfoacetate [extracellular space] ⇌ Sulfoacetate [periplasm]
   Genes: WP_091843489.1 or WP_091844822.1

72. Taurine transport via diffusion (extracellular to periplasm)
   Taurine [extracellular space] ⇌ Taurine [periplasm]
   Genes: WP_091843489.1 or WP_091844822.1

73. Thiosulfate transport via diffusion (extracellular to periplasm)
   Thiosulfate [extracellular space] ⇌ Thiosulfate [periplasm]
   Genes: WP_091843489.1 or WP_091844822.1

74. L-valine transport via diffusion (extracellular to periplasm)
   L-Valine [extracellular space] ⇌ L-Valine [periplasm]
   Genes: WP_091843489.1 or WP_091844822.1

75. D-xylose transport via diffusion (extracellular to periplasm)
   D-Xylose [extracellular space] ⇌ D-Xylose [periplasm]

76. Zinc (Zn+2) transport via diffusion (extracellular to periplasm)
   Zinc [extracellular space] ⇌ Zinc [periplasm]
   Genes: WP_091843489.1 or WP_091844822.1

Genes: WP_091845865.1, WP_091843489.1, WP_091844822.1, WP_073127935.1, WP_091844884.1, WP_091846030.1

Subsystem: Transport, Outer Membrane Porin